Organism: Evansella caseinilytica. Proteins placed by automatic annotation (unreviewed entries).

Sub-pathway: D-glyceraldehyde 3-phosphate and glycerone phosphate from D-tagatose 6-phosphate
Step 1 of 2: tagatose-6-phosphate kinase (EC 2.7.1.144). Genes: SAMN05421736_1011001 (A0A1H3J203)
  D-tagatofuranose 6-phosphate + ATP = D-tagatofuranose 1,6-bisphosphate + ADP + H(+) [RHEA:12420]

Pathway: D-tagatose 6-phosphate degradation (carbohydrate metabolism) in Evansella caseinilytica.
